Pathway: Other types of O-glycan biosynthesis - Geobacter pickeringii
KEGG pathway gpi00514
Organism: Geobacter pickeringii (Prokaryotes > Bacteria > Thermodesulfobacteriota > Geobacter)
Derived from the reference map by orthology, which does not show that the pathway is active here.
Class: Metabolism > Glycan biosynthesis and metabolism

O-linked glycosylation is the attachment of monosaccharides to the hydroxyl groups of amino acids, mostly serine and threonine, and is found in eukaryotes, archaea and bacteria. O-glycans exhibit diverse types of modifications where the innermost monosaccharide is N-acetylgalactosamine (map00512), mannose in mammals (map00515), and others (this map) including N-acetylglucosamine, fucose, glucose, galactose, mannose in yeast and arabinose in plants.

Reactions
  Dolichyl phosphate D-mannose + [Protein]-L-serine <=> Dolichyl phosphate + G13027 (R07620, EC 2.4.1.109). Catalysed by dolichyl-phosphate-mannose-protein mannosyltransferase: GPICK_03175.
